Tricarboxylic acid cycle in Methylocucumis oryzae

Class: Carbohydrate metabolism. Proteins placed by automatic annotation (unreviewed entries).

Sub-pathway: (S)-malate from fumarate
Step 1 of 1: fumarate hydratase (EC 4.2.1.2). Genes: aspA (VZ94_12450, A0A0F3IHN1)
  (S)-malate = fumarate + H2O [RHEA:12460]

Sub-pathway: isocitrate from oxaloacetate
Step 1 of 2: citrate synthase (unknown stereospecificity) (EC 2.3.3.16); citrate (Si)-synthase (EC 2.3.3.1). Genes: gltA (VZ94_12350, A0A0F3IL35)
  oxaloacetate + acetyl-CoA + H2O = citrate + CoA + H(+) [RHEA:16845]

Sub-pathway: succinate from succinyl-CoA (ligase route)
Step 1 of 1: succinate--CoA ligase (ADP-forming) (EC 6.2.1.5); succinate--CoA ligase (GDP-forming) (EC 6.2.1.4). Genes: sucC (VZ94_11970, A0A0F3IHR4), sucD (VZ94_11965, A0A0F3IL99)
  succinate + ATP + CoA = succinyl-CoA + ADP + phosphate [RHEA:17661]
  GTP + succinate + CoA = succinyl-CoA + GDP + phosphate [RHEA:22120]

Not placed at a step:
Other members. Genes: VZ94_06930 (A0A0F3IK68)
